Phytohormone action > ethylene > biosynthesis
Magnolia biondii, MapMan bin assignment (PLAZA 5.0)

Identifier: 11.5.1
Parent bin: Phytohormone action > ethylene
Child terms with annotated genes: Phytohormone action > ethylene > biosynthesis > 1-aminocyclopropane-1-carboxylate (ACC) synthase (7); Phytohormone action > ethylene > biosynthesis > 1-aminocyclopropane-1-carboxylate (ACC) oxidase (6); Phytohormone action > ethylene > biosynthesis > regulatory substrate adaptor of CUL3-BTB E3 ubiquitin ligase (ETO) (1)

Phytohormone action > ethylene > biosynthesis > 1-aminocyclopropane-1-carboxylate (ACC) synthase (7):
- MBI04_g15066_MAGBIO
- MBI04_g37930_MAGBIO
- MBI12_g19410_MAGBIO
- MBI16_g09812_MAGBIO
- MBI16_g11013_MAGBIO
- MBI01_g02269_MAGBIO
- MBI04_g41761_MAGBIO

Phytohormone action > ethylene > biosynthesis > 1-aminocyclopropane-1-carboxylate (ACC) oxidase (6):
- MBI16_g14300_MAGBIO
- MBI01_g01249_MAGBIO
- MBI16_g26184_MAGBIO
- MBI06_g35208_MAGBIO
- MBI19_g03673_MAGBIO
- MBI03_g28483_MAGBIO

Phytohormone action > ethylene > biosynthesis > regulatory substrate adaptor of CUL3-BTB E3 ubiquitin ligase (ETO) (1):
MBI15_g21766_MAGBIO
